UMP biosynthesis via salvage pathway in Yoonia tamlensis

Class: Pyrimidine metabolism. Proteins placed by automatic annotation (unreviewed entries).

Sub-pathway: UMP from uracil
Step 1 of 1: uracil phosphoribosyltransferase (EC 2.4.2.9). Genes: upp (SAMN04488005_1995, A0A1I6GPU8)
  UMP + diphosphate = 5-phospho-alpha-D-ribose 1-diphosphate + uracil [RHEA:13017]
